Glycine biosynthesis in Gluconacetobacter takamatsuzukensis

Class: Amino-acid biosynthesis. Proteins placed by automatic annotation (unreviewed entries).

Sub-pathway: glycine from L-serine
Step 1 of 1: glycine hydroxymethyltransferase (EC 2.1.2.1). Genes: glyA (HLH27_09085, A0A7W4KE10)
  (6R)-5,10-methylene-5,6,7,8-tetrahydrofolate + glycine + H2O = (6S)-5,6,7,8-tetrahydrofolate + L-serine [RHEA:15481]
